A KEGG organism pathway
Organism: Paenibacillus terrae (Prokaryotes > Bacteria > Bacilli > Paenibacillus)
Derived from the reference map by orthology, which does not show that the pathway is active here.

## Reactions
  Acetyl-CoA <=> Acetoacetyl-CoA. 2 Acetyl-CoA <=> CoA + Acetoacetyl-CoA (R00238, EC 2.3.1.9). Catalysed by acetyl-CoA C-acetyltransferase: HPL003_14120.
  Acetoacetate => Acetone. Acetoacetate <=> Acetone + CO2 (R01366, EC 4.1.1.4). Catalysed by acetoacetate decarboxylase: HPL003_14115.
  Acetoacetyl-CoA <=> Acetoacetate. Acetoacetyl-CoA + Acetate <=> Acetoacetate + Acetyl-CoA (R01359, EC 2.8.3.8). Catalysed by acetate CoA/acetoacetate CoA-transferase alpha subunit: HPL003_14110; acetate CoA/acetoacetate CoA-transferase beta subunit: HPL003_14105.
  Succinate <=> Fumarate. Quinone + Succinate <=> Hydroquinone + Fumarate (R02164, EC 1.3.5.1). Catalysed by succinate dehydrogenase flavoprotein subunit: sdhA (HPL003_01280); succinate dehydrogenase iron-sulfur subunit: sdhB (HPL003_01275); succinate dehydrogenase cytochrome b subunit: HPL003_01285.
  Pyruvate => Acetyl-CoA. Acetyl-CoA + Formate <=> CoA + Pyruvate (R00212, EC 2.3.1.54). Catalysed by formate C-acetyltransferase: HPL003_24225.
  Pyruvate => (S)-2-Acetolactate. (S)-2-Acetolactate + CO2 <=> 2 Pyruvate (R00226, EC 2.2.1.6). Catalysed by acetolactate synthase I/II/III large subunit: HPL003_15480, HPL003_19095; acetolactate synthase I/III small subunit: HPL003_15485.
  (S)-2-Acetolactate => (R)-Acetoin. (S)-2-Acetolactate <=> (R)-Acetoin + CO2 (R02948, EC 4.1.1.5). Catalysed by acetolactate decarboxylase: HPL003_19090.
  (R)-Acetoin <=> (R,R)-Butane-2,3-diol. (R,R)-Butane-2,3-diol + NAD+ <=> (R)-Acetoin + NADH + H+ (R02946, EC 1.1.1.4). Catalysed by (R,R)-butanediol dehydrogenase / meso-butanediol dehydrogenase / diacetyl reductase: HPL003_26725; meso-butanediol dehydrogenase / (S,S)-butanediol dehydrogenase / diacetyl reductase: HPL003_23200.
  Diacetyl => (R)-Acetoin. (R)-Acetoin + NAD+ <=> Diacetyl + NADH + H+ (R02855, EC 1.1.1.303). Catalysed by (R,R)-butanediol dehydrogenase / meso-butanediol dehydrogenase / diacetyl reductase: HPL003_26725; meso-butanediol dehydrogenase / (S,S)-butanediol dehydrogenase / diacetyl reductase: HPL003_23200.
  Diacetyl => (S)-Acetoin. Diacetyl + NADH + H+ <=> (S)-Acetoin + NAD+ (R09078, EC 1.1.1.304). Catalysed by meso-butanediol dehydrogenase / (S,S)-butanediol dehydrogenase / diacetyl reductase: HPL003_23200.
  (S)-Acetoin <=> (S,S)-Butane-2,3-diol. (S,S)-Butane-2,3-diol + NAD+ <=> (S)-Acetoin + NADH + H+ (R03707, EC 1.1.1.76). Catalysed by meso-butanediol dehydrogenase / (S,S)-butanediol dehydrogenase / diacetyl reductase: HPL003_23200.
  Pyruvate => Acetyl-CoA. 2 Reduced ferredoxin + Acetyl-CoA + CO2 + 2 H+ <=> 2 Oxidized ferredoxin + Pyruvate + CoA (R01196, EC 1.2.7.1). Catalysed by pyruvate ferredoxin oxidoreductase alpha subunit: HPL003_23690; pyruvate ferredoxin oxidoreductase gamma subunit: HPL003_23695.
  Butanal => Butanoyl-CoA. Butanal + CoA + NAD+ <=> Butanoyl-CoA + NADH + H+ (R01172, EC 1.2.1.10). Catalysed by acetaldehyde dehydrogenase / alcohol dehydrogenase: HPL003_24230.
  Crotonoyl-CoA => Butanoyl-CoA. Butanoyl-CoA + NAD+ <=> Crotonoyl-CoA + NADH + H+ (R01171, EC 1.3.1.44). Catalysed by enoyl-[acyl-carrier protein] reductase / trans-2-enoyl-CoA reductase (NAD+): HPL003_27090, HPL003_16750.
  Butanoyl-CoA <=> Butanoic acid. Butanoyl-CoA + Acetate <=> Butanoic acid + Acetyl-CoA (R01179, EC 2.8.3.8). Catalysed by acetate CoA/acetoacetate CoA-transferase alpha subunit: HPL003_14110; acetate CoA/acetoacetate CoA-transferase beta subunit: HPL003_14105.
  (S)-3-Hydroxybutanoyl-CoA <=> Acetoacetyl-CoA. (S)-3-Hydroxybutanoyl-CoA + NADP+ <=> Acetoacetyl-CoA + NADPH + H+ (R01976, EC 1.1.1.157). Catalysed by 3-hydroxybutyryl-CoA dehydrogenase: HPL003_23185.
  meso-2,3-Butanediol <=> (S)-Acetoin. meso-2,3-Butanediol + NAD+ <=> (S)-Acetoin + NADH + H+ (R10504, EC 1.1.1.-). Catalysed by (R,R)-butanediol dehydrogenase / meso-butanediol dehydrogenase / diacetyl reductase: HPL003_26725.
  meso-2,3-Butanediol <=> (R)-Acetoin. meso-2,3-Butanediol + NAD+ <=> (R)-Acetoin + NADH + H+ (R10505, EC 1.1.1.-). Catalysed by meso-butanediol dehydrogenase / (S,S)-butanediol dehydrogenase / diacetyl reductase: HPL003_23200.

Name of this pathway: Butanoate metabolism - Paenibacillus terrae
KEGG pathway pta00650
Class: Metabolism > Carbohydrate metabolism
